Organism: Sorghum bicolor
Source: MapMan bin assignment (PLAZA 5.0)

N-linked (56):
- LOC8056643 (UDP-N-acetylglucosamine transferase subunit ALG13 homolog)
- LOC8061493 (alpha-mannosidase 2)
- LOC8080689 (protein RFT1 homolog)
- LOC8072260 (UDP-N-acetylglucosamine--dolichyl-phosphate N-acetylglucosaminephosphotransferase)
- LOC8056883 (probable glucan 1,3-alpha-glucosidase)
- LOC8055942 (dol-P-Man:Man(7)GlcNAc(2)-PP-Dol alpha-1,6-mannosyltransferase)
- LOC110436375 (dolichyl-diphosphooligosaccharide--protein glycosyltransferase subunit 1B)
- LOC8067346 (beta-hexosaminidase 1)
- LOC8071302 (UDP-N-acetylglucosamine transferase subunit ALG14 homolog)
- LOC8074215 (isoprenyl transferase)
- LOC110429710 (probable dolichyl pyrophosphate Man9GlcNAc2 alpha-1,3-glucosyltransferase)
- LOC8059369 (alpha-glucosidase 2)
- LOC8062179 (dolichyl-diphosphooligosaccharide--protein glycosyltransferase subunit STT3A)
- LOC8072999 (dolichol-phosphate mannosyltransferase subunit 3)
- LOC8083949 (dolichol-phosphate mannosyltransferase subunit 3)
- LOC8063579 (dolichol phosphate-mannose biosynthesis regulatory protein)
- LOC8069094 (dolichyl-diphosphooligosaccharide--protein glycosyltransferase 48 kDa subunit)
- LOC110430033 (beta-hexosaminidase 3-like)
- LOC8079892 (UDP-N-acetylglucosamine transferase subunit ALG14 homolog)
- LOC110436308 (dol-P-Glc:Glc(2)Man(9)GlcNAc(2)-PP-Dol alpha-1,2-glucosyltransferase)
- LOC8056382 (beta-hexosaminidase 2)
- LOC8073458 (alpha-1,3-mannosyl-glycoprotein 2-beta-N-acetylglucosaminyltransferase)
- LOC8081425 (dol-P-Man:Man(6)GlcNAc(2)-PP-Dol alpha-1,2-mannosyltransferase)
- LOC8059745 (isoprenyl transferase)
- LOC8065880 (dolichol phosphate-mannose biosynthesis regulatory protein)
- LOC8082991 (dolichyl-diphosphooligosaccharide--protein glycosyltransferase subunit STT3A)
- LOC8061440 (dolichyl-diphosphooligosaccharide--protein glycosyltransferase subunit 1A)
- LOC8064605 (UDP-N-acetylglucosamine transferase subunit ALG13 homolog)
- LOC110432882 (dolichyl-diphosphooligosaccharide--protein glycosyltransferase subunit 4A)
- LOC8055192 (beta-(1,2)-xylosyltransferase)
- LOC8065664 (probable dolichyl-diphosphooligosaccharide--protein glycosyltransferase subunit 3)
- LOC8069702 (GDP-Man:Man(3)GlcNAc(2)-PP-Dol alpha-1,2-mannosyltransferase)
- LOC8073376 (dolichol kinase EVAN)
- LOC8078384 (probable dolichyl pyrophosphate Glc1Man9GlcNAc2 alpha-1,3-glucosyltransferase)
- LOC8056549 (dol-P-Man:Man(5)GlcNAc(2)-PP-Dol alpha-1,3-mannosyltransferase)
- LOC8085291 (beta-hexosaminidase 2)
- LOC8072301 (mannosyl-oligosaccharide 1,2-alpha-mannosidase MNS1)
- LOC110434167 (beta-hexosaminidase 3-like)
- LOC8058935 (isoprenyl transferase)
- LOC8061664 (isoprenyl transferase 2)
- LOC8065529 (beta-1,3-galactosyltransferase GALT1)
- LOC110431824 (dehydrodolichyl diphosphate synthase complex subunit NUS1-like)
- LOC8070548 (beta-1,3-galactosyltransferase GALT1)
- LOC8067914 (dolichyl-diphosphooligosaccharide--protein glycosyltransferase subunit DAD1)
- LOC110431840 (dolichyl-phosphate beta-glucosyltransferase)
- LOC110433931 (glucosidase 2 subunit beta)
- LOC8155280 (polyprenol reductase 1)
- LOC8060461 (alpha-1,3/1,6-mannosyltransferase ALG2)
- LOC8055691 (dolichol-phosphate mannosyltransferase subunit 1)
- LOC8056895 (glycoprotein 3-alpha-L-fucosyltransferase A)
- LOC8082012 (UDP-glycosyltransferase TURAN)
- LOC8076283 (alpha-(1,4)-fucosyltransferase)
- LOC8074822 (dolichyl-diphosphooligosaccharide--protein glycosyltransferase subunit STT3B)
- LOC8084647 (alpha-1,6-mannosyl-glycoprotein 2-beta-N-acetylglucosaminyltransferase)
- LOC8067857 (alpha-1,6-mannosyl-glycoprotein 2-beta-N-acetylglucosaminyltransferase)
- LOC8056155 (dolichyl-diphosphooligosaccharide--protein glycosyltransferase subunit 2)

O-linked (19):
- LOC110433130 (hydroxyproline O-galactosyltransferase GALT6-like)
- LOC8056694 (probable UDP-N-acetylglucosamine--peptide N-acetylglucosaminyltransferase SEC)
- LOC8057815 (probable UDP-N-acetylglucosamine--peptide N-acetylglucosaminyltransferase SPINDLY)
- LOC8061139 (hydroxyproline O-galactosyltransferase GALT6)
- LOC8062966 (hydroxyproline O-galactosyltransferase GALT5)
- LOC8063006 (arabinosyltransferase XEG113)
- LOC8065404 (hydroxyproline O-arabinosyltransferase 1)
- LOC8066246 (arabinosyltransferase RRA3)
- LOC8070168 (hydroxyproline O-galactosyltransferase GALT2)
- LOC8073515 (hydroxyproline O-galactosyltransferase HPGT1)
- LOC8074083 (hydroxyproline O-galactosyltransferase GALT2)
- LOC8074523 (hydroxyproline O-arabinosyltransferase 3)
- LOC8075086 (hydroxyproline O-galactosyltransferase GALT6)
- LOC8076181 (hydroxyproline O-galactosyltransferase HPGT2)
- LOC8076830 (hydroxyproline O-arabinosyltransferase 3)
- LOC8077170 (uncharacterized LOC8077170)
- LOC8078975 (arabinosyltransferase RRA3)
- LOC8081224 (hydroxyproline O-galactosyltransferase GALT6)
- LOC8084403 (hydroxyproline O-galactosyltransferase GALT2)

C-linked (5):
- LOC8076408 (UDP-glucose:2-hydroxyflavanone C-glucosyltransferase)
- Sobic.010G012400
- LOC8076410 (UDP-glycosyltransferase 708A6)
- LOC8066139 (UDP-glucose:2-hydroxyflavanone C-glucosyltransferase)
- LOC8073750 (UDP-glucose:2-hydroxyflavanone C-glucosyltransferase)

MapMan bin: Protein modification > glycosylation
Identifier: 18.1
Parent bin: Protein modification
Child terms with annotated genes: Protein modification > glycosylation > N-linked glycosylation (56); Protein modification > glycosylation > O-linked glycosylation (19); Protein modification > glycosylation > C-linked glycosylation (5)
